superpathway of acetyl-CoA biosynthesis

Organism: Solanum lycopersicum
Source: TomatoCyc table of 20230103 (computationally predicted pathway/genome database)

Identifier: PWY-5173
Pathway class: Acetyl-CoA Biosynthesis
Sub-pathways: acetyl-CoA biosynthesis from citrate; pyruvate decarboxylation to acetyl CoA I
Linked pathways: pyruvate -> Calvin-Benson-Bassham cycle -> glycolysis IV
Evidence in the reference record: curator inference

Summary (from the reference record of this pathway):
Acetyl-CoA is a central metabolite that plays important roles in many aspects of metabolism. In plant cells, there are at least four distinct acetyl-CoA pools in different subcellular compartments, the cytosol, the mitochondrion, the plastid, and the microbody. Each pool is used in the biosynthesis of distinct metabolites in the corresponding subcellular location. The cytosolic acetyl-CoAs are substrates for the synthesis of many secondary metabolites including flavonoids and terpenoids, and very long chain fatty acids which are themselves substrates for storage lipids and cuticle waxes. The mitochondrial acetyl-CoAs feed into the TCA cycle for the generation of energy and reducing power. The plastid acetyl-CoAs serve as precursors of de novo fatty acid biosynthesis. In the glyoxysome, acetyl-CoAs generated from the breakdown of storage lipids are converted to carbohydrates via the glyoxylate cycle and gluconeogenesis. Research advances in the recent years have addressed questions concerning where the individual acetyl-CoA pools are made from, especially for the mitochondrial, plastid and cytosolic pools. In the mitochondrion and plastid, acetyl-CoA is derived from pyruvate by pyruvate dehydrogenase complex composed of three enzyme activities, pyruvate dehydrogenase, dihydrolipoyl acetyltransferase, and dihydrolipoyl dehydrogenase. Pyruvate is generated from glycolysis in the cytosol which then enters the mitochondrion. In the plastid, pyruvate is generated from the Calvin cycle. Plants have two forms of pyruvate dehydrogenase complex, one in the plastid and the other in the mitochondrion. The two complexes differ in many aspects of enzyme characteristics and regulations. In the cytosol, acetyl-CoA is generated from citrate, which itself is derived from the TCA cycle and exported out of the mitochondrion. The conversion of citrate to acetyl-CoA is catalyzed by citrate-ATP lyase. This enzyme activity has only been detected in plants and vertebrates.

Reactions in order:
[acetyl-CoA biosynthesis from citrate]
1. citrate + coenzyme A + ATP => oxaloacetate + acetyl-CoA + phosphate + ADP (EC 2.3.3.8; ATP-CITRATE-PRO-S--LYASE-RXN)
   enzyme: ATP-citrate synthase, encoded by Solyc01g059880.3, Solyc01g101040.3, Solyc04g039670.3, Solyc05g005160.3, Solyc12g099260.2
[pyruvate decarboxylation to acetyl CoA I]
2. coenzyme A + a [pyruvate dehydrogenase E2 protein] N6-S-acetyldihydrolipoyl-L-lysine => acetyl-CoA + a [pyruvate dehydrogenase E2 protein] N6-dihydrolipoyl-L-lysine (EC 2.3.1.12; RXN0-1133)
   enzyme: lipoate acetyltransferase, encoded by Solyc03g161680.1, Solyc05g009530.3, Solyc07g006790.3, Solyc11g007720.2, Solyc11g017250.2
   follows step 4
3. a [pyruvate dehydrogenase E2 protein] N6-dihydrolipoyl-L-lysine + NAD+ => a [pyruvate dehydrogenase E2 protein] N6-lipoyl-L-lysine + NADH + H+ (EC 1.8.1.4; RXN0-1132)
   enzyme: dihydrolipoyl dehydrogenase, encoded by Solyc12g099100.2, Solyc11g071440.3, Solyc05g053300.3, Solyc05g053100.3, Solyc01g100360.4
4. pyruvate + a [pyruvate dehydrogenase E2 protein] N6-lipoyl-L-lysine + H+ => a [pyruvate dehydrogenase E2 protein] N6-S-acetyldihydrolipoyl-L-lysine + CO2 (EC 1.2.4.1; RXN0-1134)
   enzyme: pyruvate:[dihydrolipoyllysine-residue acetyltransferase]-lipoyllysine 2-oxidoreductase, encoded by Solyc03g097680.4, Solyc04g005080.3, Solyc04g008590.3, Solyc05g006520.5, Solyc05g024160.3, Solyc06g072580.3, Solyc07g042913.1, Solyc07g042915.1, Solyc07g042917.1, Solyc08g016750.3, Solyc12g009400.2, Solyc12g009410.2, Solyc12g009440.2

Genes (28): Solyc01g059880, Solyc01g101040, Solyc04g039670, Solyc05g005160, Solyc12g099260, Solyc03g161680, Solyc05g009530, Solyc07g006790, Solyc11g007720, Solyc11g017250, Solyc12g099100, Solyc11g071440, Solyc05g053300, Solyc05g053100, Solyc01g100360, Solyc03g097680, Solyc04g005080, Solyc04g008590, Solyc05g006520, Solyc05g024160, Solyc06g072580, Solyc07g042913, Solyc07g042915, Solyc07g042917, Solyc08g016750, Solyc12g009400, Solyc12g009410, Solyc12g009440
